NAD(+) biosynthesis in Pelistega suis

Class: Cofactor biosynthesis. Proteins placed by automatic annotation (unreviewed entries).

Sub-pathway: nicotinate D-ribonucleotide from nicotinate
Step 1 of 1: nicotinate phosphoribosyltransferase (EC 6.3.4.21). Genes: pncB (HKX39_07850, A0A849P7V2)
  5-phospho-alpha-D-ribose 1-diphosphate + nicotinate + ATP + H2O = nicotinate beta-D-ribonucleotide + ADP + phosphate + diphosphate [RHEA:36163]

Sub-pathway: deamido-NAD(+) from nicotinate D-ribonucleotide
Step 1 of 1: nicotinate-nucleotide adenylyltransferase (EC 2.7.7.18). Genes: nadD (HKX39_08045, A0A849P8P6)
  nicotinate beta-D-ribonucleotide + ATP + H(+) = deamido-NAD(+) + diphosphate [RHEA:22860]

Sub-pathway: NAD(+) from deamido-NAD(+) (L-Gln route)
Step 1 of 1: NAD(+) synthase (glutamine-hydrolyzing) (EC 6.3.5.1). Genes: nadE (HKX39_04325, A0A849P5U5)
  deamido-NAD(+) + L-glutamine + ATP + H2O = L-glutamate + AMP + diphosphate + NAD(+) + H(+) [RHEA:24384]
